Organism: Citrus clementina
Source: MapMan bin assignment (PLAZA 5.0)

Genes assigned to this bin (2):
- LOC18048151 (licodione synthase)
- LOC18048154 (licodione synthase)

MapMan bin: Secondary metabolism > phenolics > flavonoid biosynthesis > flavones > type-II flavone synthase
Identifier: 9.2.2.4.2
Parent bin: Secondary metabolism > phenolics > flavonoid biosynthesis > flavones
